# Lysine degradation - Prunus mume (Japanese apricot)
KEGG pathway pmum00310
Organism: Prunus mume (Japanese apricot) (Eukaryotes > Plants > Eudicots > Rose family)
Genes are placed on KEGG's reference pathway by orthology. The organism may not use every step.
Class: Metabolism > Amino acid metabolism

Reactions:
Crotonoyl-CoA => (S)-3-Hydroxybutanoyl-CoA. (S)-3-Hydroxybutanoyl-CoA <=> Crotonoyl-CoA + H2O (R03026, EC 4.2.1.17). Catalysed by enoyl-CoA hydratase: ECHIA (103323179).
Acetoacetyl-CoA => Acetyl-CoA. 2 Acetyl-CoA <=> CoA + Acetoacetyl-CoA (R00238, EC 2.3.1.9). Catalysed by acetyl-CoA C-acetyltransferase: AACT1 (103324371), 103329265.
L-Lysine => N6-(L-1,3-Dicarboxypropyl)-L-lysine. N6-(L-1,3-Dicarboxypropyl)-L-lysine + NADP+ + H2O <=> L-Lysine + 2-Oxoglutarate + NADPH + H+ (R00716, EC 1.5.1.8). Catalysed by alpha-aminoadipic semialdehyde synthase: 103340501.
N6-(L-1,3-Dicarboxypropyl)-L-lysine <=> L-2-Aminoadipate 6-semialdehyde. N6-(L-1,3-Dicarboxypropyl)-L-lysine + NAD+ + H2O <=> L-Glutamate + L-2-Aminoadipate 6-semialdehyde + NADH + H+ (R02313, EC 1.5.1.9). Catalysed by alpha-aminoadipic semialdehyde synthase: 103340501.
L-2-Aminoadipate 6-semialdehyde => L-2-Aminoadipate. L-2-Aminoadipate 6-semialdehyde + NAD+ + H2O <=> L-2-Aminoadipate + NADH + H+ (R03102, EC 1.2.1.31). Catalysed by aldehyde dehydrogenase family 7 member A1: ALDH7B4 (103340601).
L-2-Aminoadipate 6-semialdehyde => L-2-Aminoadipate. L-2-Aminoadipate 6-semialdehyde + NADP+ + H2O <=> L-2-Aminoadipate + NADPH + H+ (R03103, EC 1.2.1.31). Catalysed by aldehyde dehydrogenase family 7 member A1: ALDH7B4.
[Dihydrolipoyllysine-residue succinyltransferase] S-glutaryldihydrolipoyllysine => Glutaryl-CoA. Glutaryl-CoA + Enzyme N6-(dihydrolipoyl)lysine <=> CoA + [Dihydrolipoyllysine-residue succinyltransferase] S-glutaryldihydrolipoyllysine (R02571, EC 2.3.1.61). Catalysed by 2-oxoglutarate dehydrogenase E2 component (dihydrolipoamide succinyltransferase): 103326427, 103329297.
Enzyme N6-(dihydrolipoyl)lysine => Enzyme N6-(lipoyl)lysine. Enzyme N6-(dihydrolipoyl)lysine + NAD+ <=> Enzyme N6-(lipoyl)lysine + NADH + H+ (R07618, EC 1.8.1.4). Catalysed by dihydrolipoyl dehydrogenase: 103323127, 103323235.
L-Pipecolate => (S)-2,3,4,5-Tetrahydropyridine-2-carboxylate. L-Pipecolate + Oxygen <=> (S)-2,3,4,5-Tetrahydropyridine-2-carboxylate + Hydrogen peroxide (R02204, EC 1.5.3.7). Catalysed by sarcosine oxidase / L-pipecolate oxidase: LOC103320108 (103320108), 103320148.
Protein lysine => Protein N6-methyl-L-lysine. Protein lysine + S-Adenosyl-L-methionine <=> Protein N6-methyl-L-lysine + S-Adenosyl-L-homocysteine (R03875, EC 2.1.1.354, 2.1.1.355, 2.1.1.356, 2.1.1.357, 2.1.1.368, 2.1.1.369, 2.1.1.60). Catalysed by [histone H3]-lysine9 N-trimethyltransferase EHMT: 103323790, SUVH4 (103330434), 103337130; [histone H3]-lysine4/36 N-trimethyltransferase SMYD: SDG37 (103332921); [histone H3]-lysine27 N-trimethyltransferase EZH2: SWN (103334006); [histone H3]-lysine36 N-dimethyltransferase SETMAR: SDG20 (103342301); calmodulin-lysine N-methyltransferase: 103340215; [histone H3]-lysine4 N-trimethyltransferase ATXR3: SDG2 (103329432); [histone H3]-lysine9 N-dimethyltransferase: LOC103339115 (103339115), LOC103343462 (103343462); [histone H3]-lysine27 N-methyltransferase: ATXR6 (103333608).
Protein N6-methyl-L-lysine => Protein N6,N6-dimethyl-L-lysine. S-Adenosyl-L-methionine + Protein N6-methyl-L-lysine <=> S-Adenosyl-L-homocysteine + Protein N6,N6-dimethyl-L-lysine (R04866, EC 2.1.1.354, 2.1.1.355, 2.1.1.356, 2.1.1.357, 2.1.1.368, 2.1.1.60). Catalysed by [histone H3]-lysine9 N-trimethyltransferase EHMT: 103323790, SUVH4, 103337130; [histone H3]-lysine4/36 N-trimethyltransferase SMYD: SDG37; [histone H3]-lysine27 N-trimethyltransferase EZH2: SWN; [histone H3]-lysine36 N-dimethyltransferase SETMAR: SDG20; calmodulin-lysine N-methyltransferase: 103340215; [histone H3]-lysine4 N-trimethyltransferase ATXR3: SDG2; [histone H3]-lysine9 N-dimethyltransferase: LOC103339115, LOC103343462.
Protein N6,N6-dimethyl-L-lysine => Protein N6,N6,N6-trimethyl-L-lysine. S-Adenosyl-L-methionine + Protein N6,N6-dimethyl-L-lysine <=> S-Adenosyl-L-homocysteine + Protein N6,N6,N6-trimethyl-L-lysine (R04867, EC 2.1.1.354, 2.1.1.355, 2.1.1.356, 2.1.1.60). Catalysed by [histone H3]-lysine9 N-trimethyltransferase EHMT: 103323790, SUVH4, 103337130; [histone H3]-lysine4/36 N-trimethyltransferase SMYD: SDG37; [histone H3]-lysine27 N-trimethyltransferase EZH2: SWN; calmodulin-lysine N-methyltransferase: 103340215; [histone H3]-lysine4 N-trimethyltransferase ATXR3: SDG2.
4-Trimethylammoniobutanal => 4-Trimethylammoniobutanoate. 4-Trimethylammoniobutanal + NAD+ + H2O <=> 4-Trimethylammoniobutanoate + NADH + H+ (R03283, EC 1.2.1.3). Catalysed by aldehyde dehydrogenase (NAD+): 103319801, 103321739, 103327081, 103327096, ALDH2B4 (103338326), ALDH3F1 (103340164); aldehyde dehydrogenase family 7 member A1: ALDH7B4.
